Tricarboxylic acid cycle in Haematospirillum jordaniae

Class: Carbohydrate metabolism. Proteins placed by automatic annotation (unreviewed entries).

Sub-pathway: isocitrate from oxaloacetate
Step 1 of 2: citrate synthase (unknown stereospecificity) (EC 2.3.3.16); citrate (Si)-synthase (EC 2.3.3.1). Genes: gltA (AY555_08945, A0A143DEU5)
  oxaloacetate + acetyl-CoA + H2O = citrate + CoA + H(+) [RHEA:16845]
Step 2 of 2: aconitate hydratase (EC 4.2.1.3); 2-methylisocitrate dehydratase (EC 4.2.1.99). Genes: AY555_04600 (A0A143DCY1)
  citrate = D-threo-isocitrate [RHEA:10336]
  (2S,3R)-3-hydroxybutane-1,2,3-tricarboxylate = 2-methyl-cis-aconitate + H2O [RHEA:17941]

Sub-pathway: succinate from succinyl-CoA (ligase route)
Step 1 of 1: succinate--CoA ligase (ADP-forming) (EC 6.2.1.5); succinate--CoA ligase (GDP-forming) (EC 6.2.1.4). Genes: sucD (AY555_04765, A0A143DCZ1)
  succinate + ATP + CoA = succinyl-CoA + ADP + phosphate [RHEA:17661]
  GTP + succinate + CoA = succinyl-CoA + GDP + phosphate [RHEA:22120]
Step 1 of 1: succinate--CoA ligase (ADP-forming) (EC 6.2.1.5); succinate--CoA ligase (GDP-forming) (EC 6.2.1.4); malate--CoA ligase (EC 6.2.1.9). Genes: sucC (AY555_04760, A0A143DEA6)
  succinate + ATP + CoA = succinyl-CoA + ADP + phosphate [RHEA:17661]
  GTP + succinate + CoA = succinyl-CoA + GDP + phosphate [RHEA:22120]
  (S)-malate + ATP + CoA = (S)-malyl-CoA + ADP + phosphate [RHEA:26193]

Sub-pathway: fumarate from succinate (eukaryal route)
Step 1 of 1: succinate dehydrogenase (EC 1.3.5.1). Genes: AY555_09455 (A0A143DFM8), AY555_09460 (A0A143DFQ6)
  a quinone + succinate = fumarate + a quinol [RHEA:40523]

Not placed at a step:
Other members. Genes: AY555_09450 (A0A143DGU2)
